Heme O biosynthesis in Magnetovibrio blakemorei

Class: Porphyrin-containing compound metabolism. Proteins placed by automatic annotation (unreviewed entries).

Sub-pathway: heme O from protoheme
Step 1 of 1: heme o synthase (EC 2.5.1.141). Genes: ctaB (BEN30_10230, A0A1E5Q822)
  heme b + (2E,6E)-farnesyl diphosphate + H2O = Fe(II)-heme o + diphosphate [RHEA:28070]
